Polypeptide chain elongation in Rhodococcus spelaei

Class: Protein biosynthesis. Proteins placed by automatic annotation (unreviewed entries).

Other members. Genes: efp (FK531_18020, A0A541B255)
